KBase model GCF_001077715.1: Exchange and demand reactions
Organism: Candidatus Coxiella mudrowiae
29 reactions.

Boundary reactions, extracellular space, leaves the system: CO2; D-Methionine; Hg2+; L-methionine R-oxide; Cd2+; L-Methionine S-oxide; PPi; Pb; L-Methionine.

Boundary reactions, extracellular space, both ways: Fe2+; Co2+; Mg; Zn2+; Cl-; Mn2+; fe3; D-Glucose; NH3; Na+; Phosphate; Ca2+; K+; O2; H+; H2O; Cu2+; Sulfate.

Boundary reactions, cytosol, leaves the system: S-Adenosyl-4-methylthio-2-oxobutanoate; Biomass.